Pathway: Pentose and glucuronate interconversions - Paenibacillus kribbensis
KEGG pathway pkb00040
Organism: Paenibacillus kribbensis (Prokaryotes > Bacteria > Bacilli > Paenibacillus)
Projected from a reference pathway through KEGG orthologs, so not all of it need apply to this organism.
Class: Metabolism > Carbohydrate metabolism

## Galacturonate degradation, bacteria, galacturonate => pyruvate + glyceraldehyde-3P (module M00631, complete in this genome)
1. D-Galacturonate <=> D-Tagaturonate (R01983, EC 5.3.1.12). Catalysed by glucuronate isomerase: B4V02_14585, B4V02_22300.
2. D-Tagaturonate => D-Altronate. D-Altronate + NAD+ <=> D-Tagaturonate + NADH + H+ (R02555, EC 1.1.1.58). Catalysed by tagaturonate reductase: B4V02_14565.
3. D-Altronate => 2-Dehydro-3-deoxy-D-gluconate. D-Altronate <=> 2-Dehydro-3-deoxy-D-gluconate + H2O (R01540, EC 4.2.1.7). Catalysed by altronate hydrolase: B4V02_14560.
4. 2-Dehydro-3-deoxy-D-gluconate <=> 2-Dehydro-3-deoxy-6-phospho-D-gluconate. ATP + 2-Dehydro-3-deoxy-D-gluconate <=> ADP + 2-Dehydro-3-deoxy-6-phospho-D-gluconate (R01541, EC 2.7.1.45). Catalysed by 2-dehydro-3-deoxygluconokinase: B4V02_01160.
5. 2-Dehydro-3-deoxy-6-phospho-D-gluconate <=> Pyruvate + D-Glyceraldehyde 3-phosphate. 2-Dehydro-3-deoxy-6-phospho-D-gluconate <=> D-Glyceraldehyde 3-phosphate + Pyruvate (R05605, EC 4.1.2.14). Catalysed by 2-dehydro-3-deoxyphosphogluconate aldolase / (4S)-4-hydroxy-2-oxoglutarate aldolase: B4V02_01170, B4V02_23875.

## Further reactions
- UDP-glucose <=> UDP-glucuronate. UDP-glucose + H2O + 2 NAD+ <=> UDP-glucuronate + 2 NADH + 2 H+ (R00286, EC 1.1.1.22). Catalysed by UDPglucose 6-dehydrogenase: B4V02_19165, B4V02_19245.
- beta-D-Glucuronoside => D-Glucuronate. H2O + beta-D-Glucuronoside <=> D-Glucuronate + Alcohol (R01478, EC 3.2.1.31). Catalysed by beta-glucuronidase: B4V02_22295.
- D-Xylulose <=> D-Xylulose 5-phosphate. ATP + D-Xylulose <=> ADP + D-Xylulose 5-phosphate (R01639, EC 2.7.1.17). Catalysed by xylulokinase: B4V02_04040.
- Pectin => Pectate. Pectin + n H2O <=> n Methanol + Pectate (R02362, EC 3.1.1.11). Catalysed by pectinesterase: B4V02_08935.
- D-Glucose 1-phosphate => UDP-glucose. UTP + D-Glucose 1-phosphate <=> Diphosphate + UDP-glucose (R00289, EC 2.7.7.9). Catalysed by UTP--glucose-1-phosphate uridylyltransferase: B4V02_02560, B4V02_19300, B4V02_23370.
- D-Glucuronate <=> D-Fructuronate (R01482, EC 5.3.1.12). Catalysed by glucuronate isomerase: B4V02_14585, B4V02_22300.
- D-Mannonate <=> 2-Dehydro-3-deoxy-D-gluconate. D-Mannonate <=> 2-Dehydro-3-deoxy-D-gluconate + H2O (R05606, EC 4.2.1.8). Catalysed by mannonate dehydratase: B4V02_22255.
- L-Xylulose <=> L-Xylulose 1-phosphate. ATP + L-Xylulose <=> ADP + L-Xylulose 1-phosphate (R01902, EC 2.7.1.5). Catalysed by rhamnulokinase: B4V02_00305, B4V02_13935.
- L-Xylulose 1-phosphate <=> Glycerone phosphate + Glycolaldehyde (R01785, EC 4.1.2.19). Catalysed by rhamnulose-1-phosphate aldolase: B4V02_00295.
- L-Xylulose <=> L-Lyxose (R01906, EC 5.3.1.-). Catalysed by L-rhamnose isomerase / sugar isomerase: B4V02_13940.
- 2,5-Dioxopentanoate => 2-Oxoglutarate. 2,5-Dioxopentanoate + NAD+ + H2O <=> 2-Oxoglutarate + NADH + H+ (R11768, EC 1.2.1.-). Catalysed by alpha-ketoglutaric semialdehyde dehydrogenase: B4V02_20185.
- D-Xylose <=> D-Xylulose (R01432, EC 5.3.1.5). Catalysed by xylose isomerase: B4V02_04035.
- Pectate => 4-(4-Deoxy-alpha-D-gluc-4-enuronosyl)-D-galacturonate. Pectate <=> 4-(4-Deoxy-alpha-D-gluc-4-enuronosyl)-D-galacturonate + Pectate (R02361, EC 4.2.2.2). Catalysed by pectate lyase: B4V02_07100, B4V02_23805, B4V02_24245; pectate lyase C: B4V02_20590.
- 5-Dehydro-4-deoxy-D-glucuronate <=> (4S)-4,6-Dihydroxy-2,5-dioxohexanoate (R04383, EC 5.3.1.17). Catalysed by 4-deoxy-L-threo-5-hexosulose-uronate ketol-isomerase: B4V02_01165.
- 4-Deoxy-L-threo-hex-4-enopyranuronate <=> 5-Dehydro-4-deoxy-D-glucuronate (R13196, EC 4.2.99.25). Catalysed by unsaturated pyranuronate lyase: B4V02_07210.
- 2-Dehydro-3-deoxy-D-gluconate <=> (4S)-4,6-Dihydroxy-2,5-dioxohexanoate. 2-Dehydro-3-deoxy-D-gluconate + NAD+ <=> (4S)-4,6-Dihydroxy-2,5-dioxohexanoate + NADH + H+ (R01542, EC 1.1.1.127). Catalysed by 2-dehydro-3-deoxy-D-gluconate 5-dehydrogenase: B4V02_01175.
- D-Ribulose 5-phosphate <=> D-Xylulose 5-phosphate (R01529, EC 5.1.3.1). Catalysed by ribulose-phosphate 3-epimerase: B4V02_09680, B4V02_21990.
- D-Ribulose <=> D-Ribulose 5-phosphate. ATP + D-Ribulose <=> ADP + D-Ribulose 5-phosphate (R01526, EC 2.7.1.16). Catalysed by L-ribulokinase: B4V02_16550.
- L-Arabinose <=> L-Ribulose (R01761, EC 5.3.1.4). Catalysed by L-arabinose isomerase: B4V02_11045.
- L-Ribulose <=> L-Ribulose 5-phosphate. ATP + L-Ribulose <=> ADP + L-Ribulose 5-phosphate (R02439, EC 2.7.1.16). Catalysed by L-ribulokinase: B4V02_16550.
- L-Ribulose 5-phosphate <=> D-Xylulose 5-phosphate (R05850, EC 5.1.3.4). Catalysed by L-ribulose-5-phosphate 4-epimerase: B4V02_16555.

## Compounds on the reference map, across all species
Pyruvate; 2-Oxoglutarate; UDP-glucose; D-Glucose 1-phosphate; Glycerone phosphate; Glycerol; UDP-glucuronate; D-Xylose; D-Glucuronate; D-Ribulose 5-phosphate; 2-Dehydro-3-deoxy-D-gluconate; D-Arabinose; D-Xylulose 5-phosphate; L-Arabinose; Glycolaldehyde; D-Ribulose; D-Xylulose; L-Xylulose; D-Galacturonate; Xylitol; 2,5-Dioxopentanoate; Pectate; Ribitol; D-Lyxose; D-Xylonate; L-Ribulose; D-Mannonate; L-Arabitol; D-Tagaturonate; 3-Dehydro-L-gulonate; Pectin; CDP-ribitol; L-Gulonate; D-Altronate; D-Fructuronate; D-Ribitol 5-phosphate; L-Ribulose 5-phosphate; L-Lyxose; D-Arabitol; D-Xylonolactone; Digalacturonate; L-Glyceraldehyde; D-Xylono-1,4-lactone; beta-D-Glucuronoside; L-Xylulose 5-phosphate; 2-Dehydro-3-deoxy-D-xylonate; 5-Dehydro-4-deoxy-D-glucuronate; (4S)-4,6-Dihydroxy-2,5-dioxohexanoate; (4R,5S)-4,5,6-Trihydroxy-2,3-dioxohexanoate; D-Glucuronate 1-phosphate; L-Xylonate; L-Lyxonate; 4-(4-Deoxy-alpha-D-gluc-4-enuronosyl)-D-galacturonate; L-Xylulose 1-phosphate; 3-Dehydro-L-gulonate 6-phosphate; L-Galactonate; 2-Dehydro-3-deoxy-L-galactonate; 3,6-Anhydro-alpha-L-galactopyranose; 3,6-Anhydro-L-galactonate; D-Ribulose 1-phosphate; 4-Deoxy-L-threo-hex-4-enopyranuronate

## Modules complete in this genome
- Galacturonate degradation, bacteria, galacturonate => pyruvate + glyceraldehyde-3P (M00631)

## Related pathways
- Glycolysis / Gluconeogenesis; Citrate cycle (TCA cycle); Pentose phosphate pathway; Galactose metabolism; Ascorbate and aldarate metabolism; Amino sugar and nucleotide sugar metabolism; Glycerolipid metabolism; Inositol phosphate metabolism; Riboflavin metabolism
